Pathway: RNA polymerase - Brevundimonas pondensis
KEGG pathway bpon03020
Organism: Brevundimonas pondensis (Prokaryotes > Bacteria > Alphaproteobacteria > Brevundimonas)
Derived from the reference map by orthology, which does not show that the pathway is active here.
Class: Genetic Information Processing > Transcription

Genes:
- rpoB (IFE19_05885): DNA-directed RNA polymerase subunit beta [K03043; EC 2.7.7.6]
- rpoC (IFE19_05890): DNA-directed RNA polymerase subunit beta' [K03046; EC 2.7.7.6]
- IFE19_06070: DNA-directed RNA polymerase subunit alpha [K03040; EC 2.7.7.6]
- IFE19_07100: DNA-directed RNA polymerase subunit omega [K03060; EC 2.7.7.6]
